One subsystem of EMBL GEMs Lactobacillus zymae ACA DC 3411, a genome-scale metabolic model of Lactobacillus zymae ACA DC 3411: 13 reactions and 8 genes.
The model file names no subsystems; reactions are grouped by the subsystem or pathway that their identifiers have in BiGG, VMH, KEGG or MetaCyc, so a group may be only a fragment of its pathway.

reaction | equation | compartment | EC | gene rule | PMID
Formate-tetrahydrofolate ligase | ATP + Formate + 5,6,7,8-Tetrahydrofolate => 10-Formyltetrahydrofolate + ADP + Phosphate | cytosol | 6.3.4.3 | WP_087742061.1 | -
Methenyltetrahydrofolate cyclohydrolase | H2O + 5,10-Methenyltetrahydrofolate <=> 10-Formyltetrahydrofolate + H+ | cytosol | 3.5.4.9 | WP_087742061.1 or WP_087742128.1 | -
Glycolaldehyde dehydrogenase | Glycolaldehyde + H2O + NAD+ => Glycolate + 2 H+ + NADH | cytosol | 1.2.1.21 | WP_087742552.1 | -
Glycine Cleavage System | Glycine + NAD+ + 5,6,7,8-Tetrahydrofolate => CO2 + 5,10-Methylenetetrahydrofolate + NADH + Ammonium | cytosol | 2.1.2.10 | WP_057733222.1 | -
Methylenetetrahydrofolate dehydrogenase (NADP) | 5,10-Methylenetetrahydrofolate + NADP+ <=> 5,10-Methenyltetrahydrofolate + NADPH | cytosol | 1.5.1.5 | WP_087742128.1 | -
Tetrahydrofolate aminomethyltransferase | H2O + 5,10-Methenyltetrahydrofolate => 5-Formyltetrahydrofolate + H+ | cytosol | 2.1.2.10 | WP_087742245.1 | -
5 formethyltetrahydrofolate cyclo ligase | 5-Formyltetrahydrofolate + ATP => ADP + 5,10-Methenyltetrahydrofolate + Phosphate | cytosol | 6.3.3.2 | WP_087742134.1 | -
Methylenetetrahydrofolate dehydrogenase  NAD | 5,10-Methylenetetrahydrofolate + NAD+ => 5,10-Methenyltetrahydrofolate + NADH | cytosol | 1.5.1.15 | WP_087742128.1 | -
5,10-methylenetetrahydrofolate reductase (NADH) | 2 H+ + 5,10-Methylenetetrahydrofolate + NADH => 5-Methyltetrahydrofolate + NAD+ | cytosol | 1.5.1.20 | WP_087741644.1 | -
5,10-methylenetetrahydrofolate reductase (NADH) | H+ + 5,10-Methylenetetrahydrofolate + NADH => 5-Methyltetrahydrofolate + NAD+ | cytosol | 1.5.1.20 | WP_087741644.1 | -
5 10 methylenetetrahydrofolatereductase  NADPH | 2 H+ + 5,10-Methylenetetrahydrofolate + NADPH => 5-Methyltetrahydrofolate + NADP+ | cytosol | 1.5.1.20 | WP_087741644.1 | -
Dihydrofolate reductase | 7,8-Dihydrofolate + NADP+ <=> NADPH + Folate | cytosol | - | WP_087741963.1 | -
Folate reductase | NADPH + Folate => 7,8-Dihydrofolate + NADP+ | cytosol | 1.5.1.3 | - | -

Subsystem: Folate Metabolism